Folate Metabolism in Amycolatopsis sacchari DSM 44468
Subsystem of EMBL GEMs Amycolatopsis sacchari DSM 44468, a genome-scale metabolic model of Amycolatopsis sacchari DSM 44468. It holds 15 reactions and 18 genes.
The model file names no subsystems; reactions are grouped by the subsystem or pathway that their identifiers have in BiGG, VMH, KEGG or MetaCyc, so a group may be only a fragment of its pathway.

- NADPH + Folate => 7,8-Dihydrofolate + NADP+ in the cytosol. Folate reductase (EC 1.5.1.3), encoded by WP_091506843.1.
- Glycolaldehyde + H2O + NAD+ => Glycolate + 2 H+ + NADH in the cytosol. Glycolaldehyde dehydrogenase (EC 1.2.1.21), encoded by WP_091503999.1 or WP_091510640.1 or WP_091512469.1.
- ATP + 2 Amino 4 hydroxy 6 hydroxymethyl 7 8 dihydropteridine => AMP + H+ + 2 Amino 4 hydroxy 6 hydroxymethyl 7 8 dihydropteridine diphosphate in the cytosol. 2-amino-4-hydroxy-6-hydroxymethyldihydropteridine diphosphokinase, encoded by WP_091515819.1.
- 4-Aminobenzoate + 2 Amino 4 hydroxy 6 hydroxymethyl 7 8 dihydropteridine diphosphate => Dihydropteroate + Diphosphate in the cytosol. Dihydropteroate synthase (EC 2.5.1.15), encoded by WP_091504257.1 or WP_091509875.1 or WP_091515918.1.
- 5-Formyltetrahydrofolate + H+ => H2O + 5,10-Methenyltetrahydrofolate in the cytosol. Aminomethyltransferase (EC 2.1.2.10), encoded by WP_091514184.1.
- H2O + 5,10-Methenyltetrahydrofolate <=> 10-Formyltetrahydrofolate + H+ in the cytosol. Methenyltetrahydrofolate cyclohydrolase (EC 3.5.4.9), encoded by WP_091505194.1 or WP_091509628.1.
- 10-Formyltetrahydrofolate + H2O => Formate + H+ + 5,6,7,8-Tetrahydrofolate in the cytosol. Formyltetrahydrofolate deformylase (EC 3.5.1.10), encoded by WP_091509629.1 or WP_091516204.1.
- Glycine + NAD+ + 5,6,7,8-Tetrahydrofolate => CO2 + 5,10-Methylenetetrahydrofolate + NADH + Ammonium in the cytosol. Glycine Cleavage System (EC 2.1.2.10), encoded by WP_091503392.1.
- 5,10-Methylenetetrahydrofolate + NADP+ <=> 5,10-Methenyltetrahydrofolate + NADPH in the cytosol. Methylenetetrahydrofolate dehydrogenase (NADP) (EC 1.5.1.5), encoded by WP_091505194.1 or WP_091509628.1.
- H2O + 5,10-Methenyltetrahydrofolate => 5-Formyltetrahydrofolate + H+ in the cytosol. Tetrahydrofolate aminomethyltransferase (EC 2.1.2.10), encoded by WP_091515843.1.
- 5-Formyltetrahydrofolate + ATP => ADP + 5,10-Methenyltetrahydrofolate + Phosphate in the cytosol. 5 formethyltetrahydrofolate cyclo ligase (EC 6.3.3.2), encoded by WP_091510966.1.
- 5,10-Methylenetetrahydrofolate + NAD+ => 5,10-Methenyltetrahydrofolate + NADH in the cytosol. Methylenetetrahydrofolate dehydrogenase  NAD (EC 1.5.1.15), encoded by WP_091505194.1 or WP_091512354.1.
- 2 H+ + 5,10-Methylenetetrahydrofolate + NADH => 5-Methyltetrahydrofolate + NAD+ in the cytosol. 5,10-methylenetetrahydrofolate reductase (NADH) (EC 1.5.1.20), encoded by WP_091512978.1.
- H+ + 5,10-Methylenetetrahydrofolate + NADH => 5-Methyltetrahydrofolate + NAD+ in the cytosol. 5,10-methylenetetrahydrofolate reductase (NADH) (EC 1.5.1.20), encoded by WP_091512978.1.
- 2 H+ + 5,10-Methylenetetrahydrofolate + NADPH => 5-Methyltetrahydrofolate + NADP+ in the cytosol. 5 10 methylenetetrahydrofolatereductase  NADPH (EC 1.5.1.20), encoded by WP_091512978.1.